GDP-L-fucose biosynthesis via de novo pathway in Paracidovorax konjaci

Class: Nucleotide-sugar biosynthesis. Proteins placed by automatic annotation (unreviewed entries).

Sub-pathway: GDP-L-fucose from GDP-alpha-D-mannose
Step 2 of 2: GDP-L-fucose synthase (EC 1.1.1.271). Genes: fcl (SAMN04489710_10131, A0A1I1RE10)
  GDP-beta-L-fucose + NADP(+) = GDP-4-dehydro-alpha-D-rhamnose + NADPH + H(+) [RHEA:18885]
